# Valine, leucine and isoleucine degradation - Pseudomonas abietaniphila
KEGG pathway pabn00280
Organism: Pseudomonas abietaniphila (Prokaryotes > Bacteria > other Gammaproteobacteria > Pseudomonas)
Derived from the reference map by orthology, which does not show that the pathway is active here.
Only part of this genome's gene assignments is listed here.
Class: Metabolism > Amino acid metabolism

## Reactions
* 4-Methyl-2-oxopentanoate + Thiamin diphosphate => 3-Methyl-1-hydroxybutyl-ThPP. 4-Methyl-2-oxopentanoate + Thiamin diphosphate <=> 3-Methyl-1-hydroxybutyl-ThPP + CO2 (R07601, EC 1.2.4.4). Catalysed by 2-oxoisovalerate dehydrogenase E1 component subunit alpha: pdhA (ABDX87_09440).
* 3-Methyl-1-hydroxybutyl-ThPP + Enzyme N6-(lipoyl)lysine <=> [Dihydrolipoyllysine-residue (2-methylpropanoyl)transferase] S-(3-methylbutanoyl)dihydrolipoyllysine + Thiamin diphosphate (R07602, EC 1.2.4.4). Catalysed by 2-oxoisovalerate dehydrogenase E1 component subunit alpha: pdhA.
* Enzyme N6-(dihydrolipoyl)lysine => Enzyme N6-(lipoyl)lysine. Enzyme N6-(dihydrolipoyl)lysine + NAD+ <=> Enzyme N6-(lipoyl)lysine + NADH + H+ (R07618, EC 1.8.1.4). Catalysed by dihydrolipoyl dehydrogenase: lpdA (ABDX87_14005), lpdA (ABDX87_24435).
* 3-Methyl-2-oxobutanoic acid + Thiamin diphosphate => 2-Methyl-1-hydroxypropyl-ThPP. 3-Methyl-2-oxobutanoic acid + Thiamin diphosphate <=> 2-Methyl-1-hydroxypropyl-ThPP + CO2 (R07599, EC 1.2.4.4). Catalysed by 2-oxoisovalerate dehydrogenase E1 component subunit alpha: pdhA.
* 2-Methyl-1-hydroxypropyl-ThPP + Enzyme N6-(lipoyl)lysine <=> [Dihydrolipoyllysine-residue (2-methylpropanoyl)transferase] S-(2-methylpropanoyl)dihydrolipoyllysine + Thiamin diphosphate (R07600, EC 1.2.4.4). Catalysed by 2-oxoisovalerate dehydrogenase E1 component subunit alpha: pdhA.
* (S)-3-Methyl-2-oxopentanoic acid + Thiamin diphosphate => 2-Methyl-1-hydroxybutyl-ThPP. (S)-3-Methyl-2-oxopentanoic acid + Thiamin diphosphate <=> 2-Methyl-1-hydroxybutyl-ThPP + CO2 (R07603, EC 1.2.4.4). Catalysed by 2-oxoisovalerate dehydrogenase E1 component subunit alpha: pdhA.
* Enzyme N6-(lipoyl)lysine + 2-Methyl-1-hydroxybutyl-ThPP => [Dihydrolipoyllysine-residue (2-methylpropanoyl)transferase] S-(2-methylbutanoyl)dihydrolipoyllysine + Thiamin diphosphate. 2-Methyl-1-hydroxybutyl-ThPP + Enzyme N6-(lipoyl)lysine <=> [Dihydrolipoyllysine-residue (2-methylpropanoyl)transferase] S-(2-methylbutanoyl)dihydrolipoyllysine + Thiamin diphosphate (R07604, EC 1.2.4.4). Catalysed by 2-oxoisovalerate dehydrogenase E1 component subunit alpha: pdhA.
* 2-Methylbut-2-enoyl-CoA => (2S,3S)-3-Hydroxy-2-methylbutanoyl-CoA. (2S,3S)-3-Hydroxy-2-methylbutanoyl-CoA <=> 2-Methylbut-2-enoyl-CoA + H2O (R04204, EC 4.2.1.17). Catalysed by 3-hydroxyacyl-CoA dehydrogenase / enoyl-CoA hydratase / 3-hydroxybutyryl-CoA epimerase / enoyl-CoA isomerase: fadB (ABDX87_02270).
* (2S,3S)-3-Hydroxy-2-methylbutanoyl-CoA <=> 2-Methylacetoacetyl-CoA. (2S,3S)-3-Hydroxy-2-methylbutanoyl-CoA + NAD+ <=> 2-Methylacetoacetyl-CoA + NADH + H+ (R04203, EC 1.1.1.35). Catalysed by 3-hydroxyacyl-CoA dehydrogenase / enoyl-CoA hydratase / 3-hydroxybutyryl-CoA epimerase / enoyl-CoA isomerase: fadB.
* 2-Methylacetoacetyl-CoA => Propanoyl-CoA + Acetyl-CoA. Propanoyl-CoA + Acetyl-CoA <=> CoA + 2-Methylacetoacetyl-CoA (R00927, EC 2.3.1.16). Catalysed by acetyl-CoA acyltransferase: fadA (ABDX87_02265).
* Acetyl-CoA <=> Acetoacetyl-CoA. 2 Acetyl-CoA <=> CoA + Acetoacetyl-CoA (R00238, EC 2.3.1.16). Catalysed by acetyl-CoA acyltransferase: fadA.
* 2-Methylprop-2-enoyl-CoA => (S)-3-Hydroxyisobutyryl-CoA. 2-Methylprop-2-enoyl-CoA + H2O <=> (S)-3-Hydroxyisobutyryl-CoA (R04224, EC 4.2.1.17). Catalysed by 3-hydroxyacyl-CoA dehydrogenase / enoyl-CoA hydratase / 3-hydroxybutyryl-CoA epimerase / enoyl-CoA isomerase: fadB.
* (S)-3-Hydroxyisobutyrate <=> (S)-Methylmalonate semialdehyde. (S)-3-Hydroxyisobutyrate + NAD+ <=> (S)-Methylmalonate semialdehyde + NADH + H+ (R05066, EC 1.1.1.31). Catalysed by 3-hydroxyisobutyrate dehydrogenase: mmsB (ABDX87_18395).
* 3-Methylcrotonyl-CoA <=> 3-Hydroxyisovaleryl-CoA. 3-Hydroxyisovaleryl-CoA <=> 3-Methylcrotonyl-CoA + H2O (R04137, EC 4.2.1.17). Catalysed by 3-hydroxyacyl-CoA dehydrogenase / enoyl-CoA hydratase / 3-hydroxybutyryl-CoA epimerase / enoyl-CoA isomerase: fadB.
